Polyamine metabolism > polyamine degradation > FAD-dependent polyamine oxidase activities > polyamine oxidase (PAO5)
Glycine max, MapMan bin assignment (MapMan store resource 533)

Identifier: 8.5.2.3
Parent bin: Polyamine metabolism > polyamine degradation > FAD-dependent polyamine oxidase activities

Genes assigned to this bin (4):
- LOC100778778 (probable polyamine oxidase 5)
- LOC100783032 (probable polyamine oxidase 5)
- LOC100809633 (probable polyamine oxidase 5)
- LOC106796594 (probable polyamine oxidase 5)
